One subsystem of Tomato (AsaLap/PlantGEMs), a genome-scale metabolic model of Solanum lycopersicum: 15 reactions and 27 genes.

1. bifunctional dihydrofolate reductase-thymidylate synthase 1 / DHFR-TS (THY-1), EC 1.5.1.3
   Dihydrofolate + NAD+ <-> Folate_c + NADH + H+_c  (cytosol)
   Genes: Solyc01g109830.3.1

2. bifunctional dihydrofolate reductase-thymidylate synthase 1 / DHFR-TS (THY-1), EC 1.5.1.3
   Folate_c + NADH -> Tetrahydrofolate + NAD+  (cytosol)
   Genes: Solyc01g109830.3.1

3. folylpolyglutamate synthase (fpgs2), EC 6.3.2.17
   ATP_c + Tetrahydrofolate + L-Glutamate_c <-> Tetrahydrofolyl-[Glu](2) + ADP_c + Orthophosphate_c  (cytosol)
   Genes: Solyc06g051900.3.1

4. folylpolyglutamate synthase (fpgs2), EC 6.3.2.17
   ATP_c + L-Glutamate_c <-> ADP_c + Orthophosphate_c  (cytosol)
   Genes: Solyc06g051900.3.1

5. gamma-glutamyl hydrolase, putative / gamma-Glu-X carboxypeptidase, putative / conjugase, putative, EC 3.4.19.9
   Tetrahydrofolyl-[Glu](n) -> Poly-L-glutamate + Tetrahydrofolate  (cytosol)
   Genes: Solyc07g062270.3.1 or Solyc10g007410.4.1 or Solyc07g062280.3.1 or Solyc07g062270.3.1 or Solyc10g007410.4.1 or Solyc07g062280.3.1

6. HPPK, 2-amino-4-hydroxy-6-hydroxymethyldihydropteridine diphosphokinase, EC 2.7.6.3
   2-Amino-4-hydroxy-6-hydroxymethyl-7,8-dihydropteridine + ATP_c <-> AMP_c + 2-Amino-7,8-dihydro-4-hydroxy-6-(diphosphooxymethyl)pteridine  (cytosol)
   Genes: Solyc05g012090.4.1

7. dihydropteroate synthase, EC 2.5.1.15
   2-Amino-7,8-dihydro-4-hydroxy-6-(diphosphooxymethyl)pteridine + 4-Aminobenzoate <-> Dihydropteroate + Pyrophosphate_c  (cytosol)
   Genes: Solyc05g012090.4.1

8. aminodeoxychorismate synthase, EC 2.6.1.85
   Chorismate + L-Glutamine_c -> 4-Amino-4-deoxychorismate + L-Glutamate_c  (cytosol)
   Genes: Solyc04g049360.3.1

9. aminodeoxychorismate lyase, EC 4.1.3.38
   4-Amino-4-deoxychorismate -> 4-Aminobenzoate + Pyruvate_c  (cytosol)
   Genes: Solyc07g062810.4.1

10. DNA repair protein / transcription factor protein (UVH6), EC 3.6.1.-
   Dihydroneopterin phosphate + H2O_c -> 2-Amino-4-hydroxy-6-(D-erythro-1,2,3-trihydroxypropyl)-7,8-dihydropteridine + Orthophosphate_c  (cytosol)
   Genes: Solyc06g008970.4.1 or Solyc01g103960.3.1 or Solyc06g071620.3.1 or Solyc06g082100.4.1 or Solyc05g014690.3.1 or Solyc08g074600.4.1 or Solyc05g015310.3.1 or Solyc12g099910.2.1 or Solyc02g068190.1.1 or Solyc02g081290.4.1 or Solyc04g056410.3.1 or Solyc04g082790.4.1 or Solyc10g085790.2.1 or Solyc08g081340.4.1 or Solyc03g117440.3.1 or Solyc06g068280.3.1 or Solyc06g069480.3.1 or Solyc06g082100.4.1 or Solyc03g032070.3.1

11. DNA repair protein / transcription factor protein (UVH6), EC 3.6.1.-
   2-Amino-4-hydroxy-6-(erythro-1,2,3-trihydroxypropyl)dihydropteridine triphosphate + H2O_c -> Dihydroneopterin phosphate + Pyrophosphate_c  (cytosol)
   Genes: Solyc06g008970.4.1 or Solyc01g103960.3.1 or Solyc06g071620.3.1 or Solyc06g082100.4.1 or Solyc05g014690.3.1 or Solyc08g074600.4.1 or Solyc05g015310.3.1 or Solyc12g099910.2.1 or Solyc02g068190.1.1 or Solyc02g081290.4.1 or Solyc04g056410.3.1 or Solyc04g082790.4.1 or Solyc10g085790.2.1 or Solyc08g081340.4.1 or Solyc03g117440.3.1 or Solyc06g068280.3.1 or Solyc06g069480.3.1 or Solyc06g082100.4.1 or Solyc03g032070.3.1

12. GTP cyclohydrolase I, EC 3.5.4.16
   GTP_c + H2O_c -> Formamidopyrimidine nucleoside triphosphate  (cytosol)
   Genes: Solyc06g083230.3.1

13. GTP cyclohydrolase I, EC 3.5.4.16
   Formamidopyrimidine nucleoside triphosphate + H2O_c -> 2,5-Diaminopyrimidine nucleoside triphosphate + Formate  (cytosol)
   Genes: Solyc06g083230.3.1

14. GTP cyclohydrolase I, EC 3.5.4.16
   2,5-Diaminopyrimidine nucleoside triphosphate -> 2,5-Diamino-6-(5'-triphosphoryl-3',4'-trihydroxy-2'-oxopentyl)-amino-4-oxopyrimidine  (cytosol)
   Genes: Solyc06g083230.3.1

15. GTP cyclohydrolase I, EC 3.5.4.16
   2,5-Diamino-6-(5'-triphosphoryl-3',4'-trihydroxy-2'-oxopentyl)-amino-4-oxopyrimidine -> 2-Amino-4-hydroxy-6-(erythro-1,2,3-trihydroxypropyl)dihydropteridine triphosphate + H2O_c  (cytosol)
   Genes: Solyc06g083230.3.1

Genes: Solyc01g109830.3.1, Solyc06g051900.3.1, Solyc07g062270.3.1, Solyc10g007410.4.1, Solyc07g062280.3.1, Solyc06g008970.4.1, Solyc01g103960.3.1, Solyc06g071620.3.1, Solyc06g082100.4.1, Solyc05g014690.3.1, Solyc08g074600.4.1, Solyc05g015310.3.1, Solyc12g099910.2.1, Solyc02g068190.1.1, Solyc02g081290.4.1, Solyc04g056410.3.1, Solyc04g082790.4.1, Solyc10g085790.2.1, Solyc08g081340.4.1, Solyc03g117440.3.1, Solyc06g068280.3.1, Solyc06g069480.3.1, Solyc03g032070.3.1, Solyc06g083230.3.1, Solyc05g012090.4.1, Solyc04g049360.3.1, Solyc07g062810.4.1

Subsystem: Folate biosynthesis